Folate biosynthesis - Streptomyces huangiella
KEGG pathway shug00790
Organism: Streptomyces huangiella (Prokaryotes > Bacteria > Actinomycetota > Streptomyces)
Derived from the reference map by orthology, which does not show that the pathway is active here.
Only part of this genome's gene assignments is listed here.
Class: Metabolism > Metabolism of cofactors and vitamins

[Tetrahydrofolate biosynthesis, GTP => THF (module M00126, partly present)]
(1) GTP => Formamidopyrimidine nucleoside triphosphate. GTP + H2O <=> Formamidopyrimidine nucleoside triphosphate (R00428, EC 3.5.4.16). Catalysed by GTP cyclohydrolase IA: folE (ABVG11_20455), folE (ABVG11_30400).
(2) Formamidopyrimidine nucleoside triphosphate => 2,5-Diaminopyrimidine nucleoside triphosphate. Formamidopyrimidine nucleoside triphosphate + H2O <=> 2,5-Diaminopyrimidine nucleoside triphosphate + Formate (R05046, EC 3.5.4.16). Catalysed by GTP cyclohydrolase IA: folE.
(3) 2,5-Diaminopyrimidine nucleoside triphosphate <=> 2,5-Diamino-6-(5'-triphosphoryl-3',4'-trihydroxy-2'-oxopentyl)-amino-4-oxopyrimidine (R05048, EC 3.5.4.16). Catalysed by GTP cyclohydrolase IA: folE.
(4) 2,5-Diamino-6-(5'-triphosphoryl-3',4'-trihydroxy-2'-oxopentyl)-amino-4-oxopyrimidine => 7,8-Dihydroneopterin 3'-triphosphate. 7,8-Dihydroneopterin 3'-triphosphate + H2O <=> 2,5-Diamino-6-(5'-triphosphoryl-3',4'-trihydroxy-2'-oxopentyl)-amino-4-oxopyrimidine (R04639, EC 3.5.4.16). Catalysed by GTP cyclohydrolase IA: folE.
(5) 7,8-Dihydroneopterin 3'-triphosphate => Dihydroneopterin phosphate. Reaction R04638.
(6) Dihydroneopterin phosphate => 7,8-Dihydroneopterin. Reaction R04621.
* Alternative to steps 5-6: 7,8-Dihydroneopterin 3'-triphosphate => 7,8-Dihydroneopterin. 7,8-Dihydroneopterin 3'-triphosphate + 3 H2O <=> 7,8-Dihydroneopterin + 3 Orthophosphate (R04620, EC 3.1.3.1). Catalysed by alkaline phosphatase D: ABVG11_05275, ABVG11_27870.
(7) 7,8-Dihydroneopterin => 6-(Hydroxymethyl)-7,8-dihydropterin. 7,8-Dihydroneopterin <=> Glycolaldehyde + 6-(Hydroxymethyl)-7,8-dihydropterin (R03504, EC 4.1.2.25). Catalysed by 7,8-dihydroneopterin aldolase/epimerase/oxygenase: folB (ABVG11_20470).
(8) 6-(Hydroxymethyl)-7,8-dihydropterin => 6-Hydroxymethyl-7,8-dihydropterin diphosphate. ATP + 6-(Hydroxymethyl)-7,8-dihydropterin <=> AMP + 6-Hydroxymethyl-7,8-dihydropterin diphosphate (R03503, EC 2.7.6.3). Catalysed by 2-amino-4-hydroxy-6-hydroxymethyldihydropteridine diphosphokinase: folK (ABVG11_20465).
(9) From the product of step 7: 6-(Hydroxymethyl)-7,8-dihydropterin => Dihydropteroate. 6-(Hydroxymethyl)-7,8-dihydropterin + 4-Aminobenzoate <=> Dihydropteroate + H2O (R03066, EC 2.5.1.15). Catalysed by dihydropteroate synthase: folP (ABVG11_20480).
(10) From the product of step 8: 6-Hydroxymethyl-7,8-dihydropterin diphosphate => Dihydropteroate. 6-Hydroxymethyl-7,8-dihydropterin diphosphate + 4-Aminobenzoate <=> Diphosphate + Dihydropteroate (R03067, EC 2.5.1.15). Catalysed by dihydropteroate synthase: folP.
(11) Dihydropteroate => Dihydrofolate. Reaction R02237.
(12) Dihydrofolate <=> Tetrahydrofolate. Reaction R00936 or R00939.

[Further reactions]
* GTP => 2,5-Diamino-6-(5-phospho-D-ribosylamino)pyrimidin-4(3H)-one. GTP + 4 H2O <=> Formate + 2,5-Diamino-6-(5-phospho-D-ribosylamino)pyrimidin-4(3H)-one + 2 Orthophosphate (R00425, EC 3.5.4.25). Catalysed by GTP cyclohydrolase II: ribA (ABVG11_29880).
* GTP => (8S)-3',8-Cyclo-7,8-dihydroguanosine 5'-triphosphate. GTP + S-Adenosyl-L-methionine + Reduced acceptor <=> (8S)-3',8-Cyclo-7,8-dihydroguanosine 5'-triphosphate + 5'-Deoxyadenosine + L-Methionine + Acceptor (R09394, EC 4.1.99.22). Catalysed by GTP 3',8-cyclase: moaA (ABVG11_28875).
* (8S)-3',8-Cyclo-7,8-dihydroguanosine 5'-triphosphate => Precursor Z. (8S)-3',8-Cyclo-7,8-dihydroguanosine 5'-triphosphate + H2O <=> Precursor Z + Diphosphate (R11372, EC 4.6.1.17). Catalysed by cyclic pyranopterin monophosphate synthase: moaC (ABVG11_14910).
* 7,8-Dihydroneopterin => 7,8-Dihydroxanthopterin. 7,8-Dihydroneopterin + Oxygen <=> 7,8-Dihydroxanthopterin + Formate + Glycolaldehyde (R11037, EC 1.13.11.81). Catalysed by 7,8-dihydroneopterin aldolase/epimerase/oxygenase: folB.
* 7,8-Dihydroneopterin <=> 7,8-Dihydromonapterin (R11073, EC 5.1.99.8). Catalysed by 7,8-dihydroneopterin aldolase/epimerase/oxygenase: folB.
